A KEGG organism pathway
Organism: Microbacterium arborescens (Prokaryotes > Bacteria > Actinomycetota > Microbacterium)
The steps and any description are KEGG's general ones. This genome's genes are matched to them by orthology.

Reactions
- UDP-glucose <=> UDP-glucuronate. UDP-glucose + H2O + 2 NAD+ <=> UDP-glucuronate + 2 NADH + 2 H+ (R00286, EC 1.1.1.22). Catalysed by UDPglucose 6-dehydrogenase: QUC20_13730.
- Xylitol <=> D-Xylulose. Xylitol + NAD+ <=> D-Xylulose + NADH + H+ (R01896, EC 1.1.1.14). Catalysed by L-iditol 2-dehydrogenase: QUC20_10015.
- D-Xylulose <=> D-Xylulose 5-phosphate. ATP + D-Xylulose <=> ADP + D-Xylulose 5-phosphate (R01639, EC 2.7.1.17). Catalysed by xylulokinase: xylB (QUC20_14475).
- D-Glucose 1-phosphate => UDP-glucose. UTP + D-Glucose 1-phosphate <=> Diphosphate + UDP-glucose (R00289, EC 2.7.7.9). Catalysed by UTP--glucose-1-phosphate uridylyltransferase: galU (QUC20_09905).
- 3-Dehydro-L-gulonate => 3-Dehydro-L-gulonate 6-phosphate. 3-Dehydro-L-gulonate + ATP <=> 3-Dehydro-L-gulonate 6-phosphate + ADP (R07127, EC 2.7.1.53). Catalysed by L-xylulokinase: QUC20_15320.
- L-Xylulose <=> L-Xylulose 5-phosphate. ATP + L-Xylulose <=> ADP + L-Xylulose 5-phosphate (R01901, EC 2.7.1.53). Catalysed by L-xylulokinase: QUC20_15320.
- L-Xylulose <=> L-Xylulose 1-phosphate. ATP + L-Xylulose <=> ADP + L-Xylulose 1-phosphate (R01902, EC 2.7.1.5). Catalysed by rhamnulokinase: QUC20_02305.
- L-Xylulose <=> L-Lyxose (R01906, EC 5.3.1.-). Catalysed by L-rhamnose isomerase / sugar isomerase: rhaI (QUC20_02325).
- D-Xylose <=> D-Xylulose (R01432, EC 5.3.1.5). Catalysed by xylose isomerase: xylA (QUC20_14480).
- Xylitol => D-Xylose. Xylitol + Oxygen <=> D-Xylose + Hydrogen peroxide (R07152, EC 1.1.3.41). Catalysed by alditol oxidase: QUC20_03305.
- 5-Dehydro-4-deoxy-D-glucuronate <=> (4S)-4,6-Dihydroxy-2,5-dioxohexanoate (R04383, EC 5.3.1.17). Catalysed by 4-deoxy-L-threo-5-hexosulose-uronate ketol-isomerase: kduI (QUC20_02875).
- 2-Dehydro-3-deoxy-D-gluconate <=> (4S)-4,6-Dihydroxy-2,5-dioxohexanoate. 2-Dehydro-3-deoxy-D-gluconate + NAD+ <=> (4S)-4,6-Dihydroxy-2,5-dioxohexanoate + NADH + H+ (R01542, EC 1.1.1.127). Catalysed by 2-dehydro-3-deoxy-D-gluconate 5-dehydrogenase: kduD (QUC20_02870).
- D-Ribulose 5-phosphate <=> D-Xylulose 5-phosphate (R01529, EC 5.1.3.1). Catalysed by ribulose-phosphate 3-epimerase: rpe (QUC20_08620).
- L-Arabinose <=> L-Ribulose (R01761, EC 5.3.1.4). Catalysed by L-arabinose isomerase: araA (QUC20_03270).
- L-Ribulose 5-phosphate <=> D-Xylulose 5-phosphate (R05850, EC 5.1.3.4). Catalysed by L-ribulose-5-phosphate 4-epimerase: QUC20_09655, QUC20_13765.

The pathway described above: Pentose and glucuronate interconversions - Microbacterium arborescens
KEGG pathway mark00040
Class: Metabolism > Carbohydrate metabolism
